glycine betaine biosynthesis III (plants)

Organism: Amborella trichopoda
Source: AmborellaCyc enzyme list, placed on PMN pathways by enzyme name (computationally predicted pathway/genome database)

Identifier: PWY1F-353
Synonyms: glycine betaine biosynthesis
Pathway class: Betaine Biosynthesis
Linked pathways: choline -> choline biosynthesis I
Evidence in the reference record: computational

Summary (from the reference record of this pathway):
General background Glycine betaine (N,N,N-trimethylglycine) is a very efficient osmolyte found in a wide range of bacteria and plants, where it is accumulated at high cytoplasmic concentrations in response to osmotic stress, to act as an osmoprotectant. In addition to its osmoprotectant activity, glycine betaine is also a potent protectant against mutagenic compounds [PMID 12730887, 15802867] and radiation-induced damage [PMID 12841603]. Glycine betaine can either be taken up directly from the environment, or synthesized. A common biosynthesis pathway for glycine betaine is from choline, utilizing a two-step pathway with betaine aldehyde as intermediate. This pathway is conserved in bacteria and plants, but shows divergence in the enzymes involved. Gram-negative bacteria, Gram-positive bacteria and higher plants all use a betaine aldehyde dehydrogenase (EC 1.2.1.8) to catalyze the conversion of betaine aldehyde to glycine betaine. The choline-to-betaine aldehyde reaction, however, is divergent: Gram-negative bacteria such as E. coli, Pseudomonas aeruginosa, and Synorhizobium meliloti utilize a choline dehydrogenase (EC 1.1.99.1) (see glycine betaine biosynthesis I (Gram-negative bacteria)), Gram-positive bacteria, such as Bacillus subtilis, use an alcohol dehydrogenase (EC 1.1.1.1) (see glycine betaine biosynthesis II (Gram-positive bacteria)), while high plants use a choline monooxygenase (EC 1.14.15.7) (this pathway). Certain Gram-positive bacteria, such as Arthrobacter pascens and Arthrobacter globiformis, as well as the fungus Cylindrocarpon didymun, use yet another enzyme to catalyze this conversion: they use a soluble choline oxidase that catalyzes both steps (see choline degradation II). There exists at least one more variation for the synthesis of glycine betaine, which is found in several halotolerant bacteria. The pathway was found in Halorhodospira halochloris (previously known as Ectothiorhodospira halochloris) and several other organisms, which synthesize glycine betaine from glycine through a series of methylation reactions [PMID 10896953] (see glycine betaine biosynthesis IV (from glycine)). However, since methylation reactions are among the most energy-consuming processes in nature (the regeneration of one active methyl group of S-adenosylmethionine costs the cell 12 ATP equivalents), it is not surprising that this pathway is less common. About this pathway Glycine betain biosynthesis in plants differs from that in bacteria and animal. Plants convert choline to betaine aldehyde by the activity of choline monooxygenase, a Rieske type iron-sulfur-containing enzyme, whereas bacteria and animals catalyze this reaction utilizing either choline dehydrogenase or choline oxidase. The two enzymes of this pathway have been characterized in plants including spinach and sugar beet. Arabidopsis is generally considered a non-glycine betaine accumulating plant [PMID 12192001], yet data suggests the endogenous glycine betaine level can be induced by cold acclimation and water stress [PMID 11378169].

Reactions in order:
1. choline + dioxygen + 2 reduced ferredoxin [iron-sulfur] cluster + 2 H+ => betaine aldehyde hydrate + H2O + 2 oxidized ferredoxin [iron-sulfur] cluster (EC 1.14.15.7; RXN1F-357)
   enzyme: choline monooxygenase, encoded by V1.0_SCAFFOLD00019.418
2. betaine aldehyde hydrate <=> betaine aldehyde + H2O (RXN-6268; spontaneous)
3. betaine aldehyde + NAD+ + H2O => 2 H+ + glycine betaine + NADH (EC 1.2.1.8; BADH-RXN)
   enzyme: betaine aldehyde dehydrogenase, encoded by V1.0_SCAFFOLD00055.145

Genes (2): V1.0_SCAFFOLD00019.418, V1.0_SCAFFOLD00055.145
